Butanoate metabolism in Sordaria macrospora (strain ATCC MYA-333 / DSM 997 / K(L3346) / K-hell)
Subsystem of Path2Models BMID000000141434, a genome-scale metabolic model of Sordaria macrospora (strain ATCC MYA-333 / DSM 997 / K(L3346) / K-hell). It holds 19 reactions and 26 genes.
The model assigns no subsystems; reactions are grouped by the KEGG pathway of their KEGG reaction, so a group may be only a fragment of its pathway. Arrows are two-way because the pipeline did not curate directions.

- H2O + crotonoyl-CoA(4-) <-> (S)-3-hydroxybutanoyl-CoA(4-) in the intracellular. (S)-3-Hydroxybutanoyl-CoA hydro-lyase (EC 4.2.1.-, 4.2.1.116, 4.2.1.17, 4.2.1.55), encoded by SMAC_02210.
- H(+) + acetoacetyl-CoA(4-) + NADPH <-> (S)-3-hydroxybutanoyl-CoA(4-) + NADP(+) in the intracellular. (S)-3-Hydroxybutanoyl-CoA:NADP+ oxidoreductase (EC 1.1.1.157, 1.1.1.35), encoded by SMAC_07053.
- H(+) + NADH(2-) + acetoacetyl-CoA(4-) <-> (S)-3-hydroxybutanoyl-CoA(4-) + NAD(+) in the intracellular. (S)-3-Hydroxybutanoyl-CoA:NAD+ oxidoreductase (EC 1.1.1.157, 1.1.1.211, 1.1.1.35), encoded by SMAC_07053.
- 2 H(+) + NADH(2-) + succinate(2-) <-> 4-oxobutanoate + H2O + NAD(+) in the intracellular. Succinate-semialdehyde:NAD+ oxidoreductase (EC 1.2.1.16, 1.2.1.24), encoded by SMAC_00212.
- H(+) + NADH(2-) + crotonoyl-CoA(4-) <-> butanoyl-CoA + NAD(+) in the intracellular. Butanoyl-CoA:(acceptor) 2,3-oxidoreductase (EC 1.3.1.44, 1.3.8.1, 1.3.99.2), encoded by SMAC_00284 or SMAC_07559.
- H(+) + crotonoyl-CoA(4-) + FADH2 <-> H(+) + butanoyl-CoA + FAD in the intracellular. Butanoyl-CoA:oxygen 2-oxidoreductase (EC 1.3.3.6, 1.3.8.1, 1.3.8.7, 1.3.99.-, 1.3.99.2, 1.3.99.3), encoded by SMAC_00284 or SMAC_07559.
- 2 H(+) + succinate(2-) + NADPH <-> 4-oxobutanoate + H2O + NADP(+) in the intracellular. Succinate-semialdehyde:NADP+ oxidoreductase (EC 1.2.1.16, 1.2.1.79), encoded by SMAC_00212.
- 4-oxobutanoate + L-glutamate <-> 4-aminobutanoate + 2-oxoglutarate in the intracellular. 4-aminobutanoate:2-oxoglutarate aminotransferase (EC 2.6.1.19), encoded by SMAC_01953.
- H(+) + L-glutamate <-> CO(2) + 4-aminobutanoate in the intracellular. L-glutamate 1-carboxy-lyase (4-aminobutanoate-forming) (EC 4.1.1.15, 4.1.1.19), encoded by SMAC_01357 or SMAC_06408.
- 4-oxobutanoate + L-alanine zwitterion <-> 4-aminobutanoate + pyruvate in the intracellular. 4-aminobutyrate transaminase (pyruvate dependent) (EC 2.6.1.-, 2.6.1.96), encoded by SMAC_01953.
- H(+) + 2 pyruvate <-> CO(2) + 2-acetyllactate in the intracellular. pyruvate:pyruvate acetaldehydetransferase (decarboxylating) (EC 2.2.1.6, 4.1.3.18), encoded by SMAC_01814 or SMAC_02388.
- H(+) + CO(2) + reduced ferredoxin + acetyl-CoA(4-) <-> CoA + oxidized ferredoxin + pyruvate in the intracellular. pyruvate:ferredoxin 2-oxidoreductase (CoA-acetylating) (EC 1.2.7.-, 1.2.7.1), encoded by SMAC_01215 or SMAC_05316 or SMAC_08297 or SMAC_09047.
- CoA + pyruvate <-> acetyl-CoA(4-) + formate in the intracellular. Acetyl-CoA:formate C-acetyltransferase (EC 1.97.1.4, 2.3.1.54), encoded by SMAC_01215 or SMAC_05316 or SMAC_08297 or SMAC_09047.
- CoA + acetoacetyl-CoA(4-) <-> 2 acetyl-CoA(4-) in the intracellular. Acetyl-CoA:acetyl-CoA C-acetyltransferase (EC 2.3.1.16, 2.3.1.9), encoded by SMAC_04779 or SMAC_05789.
- H(+) + CoA + (3S)-3-hydroxy-3-methylglutaryl-CoA(5-) <-> acetoacetyl-CoA(4-) + H2O + acetyl-CoA(4-) in the intracellular. acetyl-CoA:acetoacetyl-CoA C-acetyltransferase (thioester-hydrolysing, carboxymethyl-forming) (EC 2.3.3.10, 4.1.3.5), encoded by SMAC_06340.
- acetoacetate + succinyl-CoA(5-) <-> acetoacetyl-CoA(4-) + succinate(2-) in the intracellular. succinyl-CoA:acetoacetate CoA-transferase (EC 2.8.3.5), encoded by SMAC_03604 or SMAC_05910.
- diphosphate(3-) + acetoacetyl-CoA(4-) + AMP <-> CoA + acetoacetate + ATP in the intracellular. Acetoacetate:CoA ligase (AMP-forming) (EC 6.2.1.16), encoded by SMAC_01882 or SMAC_04065.
- acetoacetate + acetyl-CoA(4-) <-> (3S)-3-hydroxy-3-methylglutaryl-CoA(5-) in the intracellular. (S)-3-hydroxy-3-methylglutaryl-CoA acetoacetate-lyase (acetyl-CoA-forming) (EC 4.1.3.4), encoded by SMAC_04155.
- succinate(2-) + Ubiquinone <-> Ubiquinol + fumarate(2-) in the intracellular. Succinate:ubiquinone oxidoreductase (EC 1.3.5.1), encoded by SMAC_00236 or SMAC_00413 or SMAC_01605 or SMAC_05149.

Genes: SMAC_00236, SMAC_00413, SMAC_01605, SMAC_05149, SMAC_02210, SMAC_00284, SMAC_07559, SMAC_04779, SMAC_05789, SMAC_06340, SMAC_04155, SMAC_03604, SMAC_05910, SMAC_00212, SMAC_01953, SMAC_01357, SMAC_06408, SMAC_01814, SMAC_02388, SMAC_01882, SMAC_04065, SMAC_07053, SMAC_01215, SMAC_05316, SMAC_08297, SMAC_09047